Lipoprotein biosynthesis (N-acyl transfer) in Photobacterium indicum

Class: Protein modification. Proteins placed by automatic annotation (unreviewed entries).

Member: apolipoprotein N-acyltransferase (EC 2.3.1.269). Genes: lnt (C9J47_14370, A0A2T3L8B7)
  N-terminal S-1,2-diacyl-sn-glyceryl-L-cysteinyl-[lipoprotein] + a glycerophospholipid = N-acyl-S-1,2-diacyl-sn-glyceryl-L-cysteinyl-[lipoprotein] + a 2-acyl-sn-glycero-3-phospholipid + H(+) [RHEA:48228]
